Tetrahydrofolate biosynthesis in Streptomyces viridochromogenes DSM 40736

Class: Cofactor biosynthesis. Proteins placed by automatic annotation (unreviewed entries).

Sub-pathway: 2-amino-4-hydroxy-6-hydroxymethyl-7,8-dihydropteridine diphosphate from 7,8-dihydroneopterin triphosphate
Step 3 of 4: dihydroneopterin aldolase (EC 4.1.2.25). Genes: SSQG_04403 (D9X5C2)
  7,8-dihydroneopterin = 6-hydroxymethyl-7,8-dihydropterin + glycolaldehyde [RHEA:10540]
Step 4 of 4: 2-amino-4-hydroxy-6-hydroxymethyldihydropteridine diphosphokinase (EC 2.7.6.3). Genes: SSQG_04402 (D9X5C1)
  6-hydroxymethyl-7,8-dihydropterin + ATP = (7,8-dihydropterin-6-yl)methyl diphosphate + AMP + H(+) [RHEA:11412]

Sub-pathway: 7,8-dihydrofolate from 2-amino-4-hydroxy-6-hydroxymethyl-7,8-dihydropteridine diphosphate and 4-aminobenzoate
Step 1 of 2: dihydropteroate synthase (EC 2.5.1.15). Genes: SSQG_04405 (D9X5C4)
  (7,8-dihydropterin-6-yl)methyl diphosphate + 4-aminobenzoate = 7,8-dihydropteroate + diphosphate [RHEA:19949]

Not placed at a step:
Other members. Genes: SSQG_05175 (D9XE69)
